Pentose phosphate pathway in Izhakiella capsodis

Class: Carbohydrate degradation. Proteins placed by automatic annotation (unreviewed entries).

Sub-pathway: D-ribose 5-phosphate from D-ribulose 5-phosphate (non-oxidative stage)
Step 1 of 1: ribose-5-phosphate isomerase (EC 5.3.1.6). Genes: rpiA (SAMN05216516_102249, A0A1I4W2U0)
  aldehydo-D-ribose 5-phosphate = D-ribulose 5-phosphate [RHEA:14657]

Sub-pathway: D-glyceraldehyde 3-phosphate and beta-D-fructose 6-phosphate from D-ribose 5-phosphate and D-xylulose 5-phosphate (non-oxidative stage)
Step 2 of 3: transaldolase (EC 2.2.1.2). Genes: tal (SAMN05216516_102495, A0A1I4WGC8), tal (SAMN05216516_103165, A0A1I4WYF1)
  D-sedoheptulose 7-phosphate + D-glyceraldehyde 3-phosphate = D-erythrose 4-phosphate + beta-D-fructose 6-phosphate [RHEA:17053]

Sub-pathway: D-ribulose 5-phosphate from D-glucose 6-phosphate (oxidative stage)
Step 1 of 3: glucose-6-phosphate dehydrogenase (NADP(+)) (EC 1.1.1.49); glucose-6-phosphate dehydrogenase [NAD(P)(+)] (EC 1.1.1.363). Genes: zwf (SAMN05216516_108101, A0A1I4ZC98)
  D-glucose 6-phosphate + NADP(+) = 6-phospho-D-glucono-1,5-lactone + NADPH + H(+) [RHEA:15841]
Step 2 of 3: 6-phosphogluconolactonase (EC 3.1.1.31). Genes: pgl (SAMN05216516_10194, A0A1I4UF70)
  6-phospho-D-glucono-1,5-lactone + H2O = 6-phospho-D-gluconate + H(+) [RHEA:12556]
Step 3 of 3: phosphogluconate dehydrogenase (NADP(+)-dependent, decarboxylating) (EC 1.1.1.44). Genes: SAMN05216516_105193 (A0A1I4Y3Y0)
  6-phospho-D-gluconate + NADP(+) = D-ribulose 5-phosphate + CO2 + NADPH [RHEA:10116]
